Coenzyme metabolism > thiamine pyrophosphate biosynthesis > thiamine diphosphokinase
Oryza sativa Japonica Group, MapMan bin assignment (MapMan store resource 541)

Identifier: 7.2.5
Parent bin: Coenzyme metabolism > thiamine pyrophosphate biosynthesis

Genes assigned to this bin (3):
- LOC4326288 (thiamine pyrophosphokinase 2-like)
- LOC4326818 (thiamine pyrophosphokinase 1-like)
- LOC4338566 (thiamine pyrophosphokinase 3-like)
